ADP-L-glycero-beta-D-manno-heptose biosynthesis in Komagataeibacter europaeus

Class: Nucleotide-sugar biosynthesis. Proteins placed by automatic annotation (unreviewed entries).

Sub-pathway: ADP-L-glycero-beta-D-manno-heptose from D-glycero-beta-D-manno-heptose 7-phosphate
Step 1 of 4: D-glycero-beta-D-manno-heptose-7-phosphate kinase (EC 2.7.1.167); D-glycero-beta-D-manno-heptose 1-phosphate adenylyltransferase (EC 2.7.7.70). Genes: hldE1 (KOEU_16310, A0A0M0EJ90)
  D-glycero-beta-D-manno-heptose 7-phosphate + ATP = D-glycero-beta-D-manno-heptose 1,7-bisphosphate + ADP + H(+) [RHEA:27473]
  D-glycero-beta-D-manno-heptose 1-phosphate + ATP + H(+) = ADP-D-glycero-beta-D-manno-heptose + diphosphate [RHEA:27465]
Step 3 of 4: D-glycero-beta-D-manno-heptose 1-phosphate adenylyltransferase (EC 2.7.7.70); D-glycero-beta-D-manno-heptose-7-phosphate kinase (EC 2.7.1.167). Genes: hldE2 (KOEU_23110, A0A0M0EH15)
  D-glycero-beta-D-manno-heptose 1-phosphate + ATP + H(+) = ADP-D-glycero-beta-D-manno-heptose + diphosphate [RHEA:27465]
  D-glycero-beta-D-manno-heptose 7-phosphate + ATP = D-glycero-beta-D-manno-heptose 1,7-bisphosphate + ADP + H(+) [RHEA:27473]
Step 4 of 4: ADP-glyceromanno-heptose 6-epimerase (EC 5.1.3.20). Genes: hldD2 (KOEU_25540, A0A0M0EFE3), hldD1 (KOEU_16460, A0A0M0EJA4)
  ADP-D-glycero-beta-D-manno-heptose = ADP-L-glycero-beta-D-manno-heptose [RHEA:17577]
